One subsystem of Corynebacterium-Pseudopelargi (paromita98/RECONSTRUCTION-OF-GENOME-SCALE-METABOLIC-MODEL), a genome-scale metabolic model of Corynebacterium pseudopelargi: 25 reactions.

1. (S)-3-Hydroxybutanoyl-CoA:NAD+ oxidoreductase, EC 1.1.1.35
   NAD + (S)-3-Hydroxybutyryl-CoA <-> H+ + NADH + Acetoacetyl-CoA  (cytosol)
   KEGG R01975; MetaNetX MNXR100541

2. 3-Hydroxypropionyl-CoA hydro-lyase, EC 4.2.1.116
   3-Hydroxypropanoyl-CoA <-> H2O + Acrylyl-CoA  (cytosol)
   KEGG R03045; MetaNetX MNXR100691

3. (S)-3-Hydroxyhexadecanoyl-CoA:NAD+ oxidoreductase, EC 1.1.1.35
   NAD + (S)-3-Hydroxyhexadecanoyl-CoA <-> H+ + NADH + 3-Oxopalmitoyl-CoA  (cytosol)
   KEGG R04737; MetaNetX MNXR100548

4. (S)-3-Hydroxydodecanoyl-CoA:NAD+ oxidoreductase, EC 1.1.1.35
   NAD + (S)-3-Hydroxydodecanoyl-CoA <-> H+ + NADH + 3-Oxododecanoyl-CoA  (cytosol)
   KEGG R04741; MetaNetX MNXR100546

5. (S)-Hydroxydecanoyl-CoA:NAD+ oxidoreductase, EC 1.1.1.35
   NAD + (S)-Hydroxydecanoyl-CoA <-> H+ + NADH + 3-Oxodecanoyl-CoA  (cytosol)
   KEGG R04743; MetaNetX MNXR100545

6. (S)-Hydroxyoctanoyl-CoA:NAD+ oxidoreductase, EC 1.1.1.35
   NAD + (S)-Hydroxyoctanoyl-CoA <-> H+ + NADH + 3-Oxooctanoyl-CoA  (cytosol)
   KEGG R04745; MetaNetX MNXR100544

7. (S)-Hydroxyhexanoyl-CoA:NAD+ oxidoreductase, EC 1.1.1.35
   NAD + (S)-Hydroxyhexanoyl-CoA <-> H+ + NADH + 3-Oxohexanoyl-CoA  (cytosol)
   KEGG R04748; MetaNetX MNXR100543

8. 3alpha,7alpha,24-trihydroxy-5beta-cholestanoyl-CoA:NAD+ oxidoreductase, EC 1.1.1.35
   NAD + 3alpha,7alpha,24-Trihydroxy-5beta-cholestanoyl-CoA <-> H+ + NADH + 3alpha,7alpha-Dihydroxy-5beta-24-oxocholestanoyl-CoA  (cytosol)
   KEGG R04810; MetaNetX MNXR109134

9. 3alpha,7alpha,12alpha,24-tetrahydroxy-5beta-cholestanoyl-CoA:NAD+ oxidoreductase, EC 1.1.1.35
   NAD + 3alpha,7alpha,12alpha,24-Tetrahydroxy-5beta-cholestanoyl-CoA <-> H+ + NADH + 3alpha,7alpha,12alpha-Trihydroxy-5beta-24-oxocholestanoyl-CoA  (cytosol)
   KEGG R04812; MetaNetX MNXR109136

10. 3alpha,7alpha,12alpha,24-tetrahydroxy-5beta-cholestanoyl-CoA:NAD+ oxidoreductase, EC 1.1.1.35
   NAD + (24R,25R)-3alpha,7alpha,12alpha,24-Tetrahydroxy-5beta-cholestan-26- oyl-CoA <-> H+ + NADH + 3alpha,7alpha,12alpha-Trihydroxy-5beta-24-oxocholestanoyl-CoA  (cytosol)

11. (3S)-3-Hydroxyacyl-CoA:NAD+ oxidoreductase, EC 1.1.1.35
   NAD + (Hydroxymethylphenyl)succinyl-CoA <-> H+ + NADH + Benzoylsuccinyl-CoA  (cytosol)
   KEGG R05575; MetaNetX MNXR109693

12. (S)-3-hydroxyacyl-CoA:NAD+ oxidoreductase, EC 1.1.1.35
   H+ + NADH + 3-Oxoadipyl-CoA -> NAD + (3S)-3-Hydroxyadipyl-CoA  (cytosol)
   KEGG R06941; MetaNetX MNXR100555

13. (3S)-3-Hydroxyacyl-CoA:NAD+ oxidoreductase, EC 1.1.1.35
   NAD + (S)-3-Hydroxyacyl-CoA <-> H+ + NADH + 3-Oxoacyl-CoA  (cytosol)
   KEGG R01778; MetaNetX MNXR100551

14. (S)-3-Hydroxytetradecanoyl-CoA:NAD+ oxidoreductase, EC 1.1.1.35
   H+ + NADH + 3-Oxotetradecanoyl-CoA -> NAD + (S)-3-Hydroxytetradecanoyl-CoA  (cytosol)
   KEGG R04739; MetaNetX MNXR100547

15. rxn07680, EC 1.1.1.35
   NAD + 3-Hydroxy-OPC8-CoA <-> H+ + NADH + 3-Oxo-OPC8-CoA  (cytosol)
   KEGG R07890; MetaNetX MNXR111473

16. rxn07684, EC 1.1.1.35
   NAD + 3-Hydroxy-OPC6-CoA <-> H+ + NADH + 3-Oxo-OPC6-CoA  (cytosol)
   KEGG R07894; MetaNetX MNXR111477

17. rxn07688, EC 1.1.1.35
   NAD + 3-Hydroxy-OPC4-CoA <-> H+ + NADH + 3-Oxo-OPC4-CoA  (cytosol)
   KEGG R07898; MetaNetX MNXR111481

18. 3-hydroxy-5-methylhex-4-enoyl-CoA:NAD+ oxidoreductase, EC 1.1.1.35
   NAD + 3-Hydroxy-5-methylhex-4-enoyl-CoA <-> H+ + NADH + 5-Methyl-3-oxo-4-hexenoyl-CoA  (cytosol)
   KEGG R08094; MetaNetX MNXR111673

19. 3-hydroxyacyl-CoA dehydrogenase (3-oxooctadecanoyl-CoA), EC 1.1.1.35
   NAD + (S)-3-Hydroxyoctadecanoyl-CoA -> H+ + NADH + 3-Oxostearoyl-CoA  (cytosol)

20. acyl-CoA oxidase (octadecanoyl-CoA), peroxisomal, EC 1.3.3.6
   H+ + O2 + strcoa -> H2O2 + (2E)-Octadecenoyl-CoA  (cytosol)

21. acyl-CoA oxidase (hexadecanoyl-CoA), peroxisomal, EC 1.3.3.6
   O2 + Palmitoyl-CoA -> H2O2 + (2E)-Hexadecenoyl-CoA  (cytosol)

22. acyl-CoA oxidase, EC 1.3.3.6
   O2 + Myristoyl-CoA -> H2O2 + (2E)-Tetradecenoyl-CoA  (cytosol)

23. acyl-CoA oxidase (dodecanoyl-CoA), peroxisomal, EC 1.3.3.6
   O2 + Lauroyl-CoA -> H2O2 + (2E)-Dodecenoyl-CoA  (cytosol)

24. acyl-CoA oxidase (decanoyl-CoA), peroxisomal, EC 1.3.3.6
   O2 + Decanoyl-CoA -> H2O2 + (2E)-Decenoyl-CoA  (cytosol)

25. 3-Hydroxy-2-methylpropanoate:NAD+ oxidoreductase, EC 1.1.1.35
   NAD + (2R)-3-hydroxy-2-methylpropanoate <-> H+ + NADH + (2S)-2-methyl-3-oxopropanoate  (cytosol)

Subsystem: methyl ketone biosynthesis (engineered)